EMBL GEMs Defluviitoga tunisiensis: Cofactor and Prosthetic Group Biosynthesis
Organism: Defluviitoga tunisiensis
71 reactions and 40 genes.
The model file names no subsystems; reactions are grouped by the subsystem or pathway that their identifiers have in BiGG, VMH, KEGG or MetaCyc, so a group may be only a fragment of its pathway.

1. L-aspartate oxidase, EC 1.4.3.16
   L-Aspartate + O2 => H+ + Hydrogen peroxide + Iminoaspartate  (cytosol)

2. Quinolinate synthase, EC 2.5.1.72
   Dihydroxyacetone phosphate + Iminoaspartate => 2 H2O + Phosphate + Quinolinate  (cytosol)
   Genes: nadA [WP_045087373_1]

3. Nicotinate-nucleotide diphosphorylase (carboxylating), EC 2.4.2.19
   2 H+ + 5-Phospho-alpha-D-ribose 1-diphosphate + Quinolinate => CO2 + Nicotinate D-ribonucleotide + Diphosphate  (cytosol)
   Genes: WP_045087372.1

4. Biotin synthase, EC 2.8.1.6
   Dethiobiotin + 2 Sulfur <=> Biotin + Hydrogen sulfide  (cytosol)

5. 3,4-Dihydroxy-2-butanone-4-phosphate synthase, EC 4.1.99.12
   D-Ribulose 5-phosphate => 3,4-dihydroxy-2-butanone 4-phosphate + Formate + H+  (cytosol)
   Genes: WP_045088561.1

6. Riboflavin synthase, EC 2.5.1.78
   4-(1-D-Ribitylamino)-5-aminouracil + 3,4-dihydroxy-2-butanone 4-phosphate => 6,7-Dimethyl-8-(1-D-ribityl)lumazine + 2 H2O + Phosphate  (cytosol)
   Genes: WP_045087376.1 or (ribE [WP_045087375_1] and WP_045087376.1)

7. Riboflavin synthase, EC 2.5.1.9
   2 6,7-Dimethyl-8-(1-D-ribityl)lumazine => 4-(1-D-Ribitylamino)-5-aminouracil + Riboflavin  (cytosol)
   Genes: WP_045087376.1 or (ribE [WP_045087375_1] and WP_045087376.1)

8. Riboflavin kinase, EC 2.7.1.26
   ATP + Riboflavin => ADP + FMN + H+  (cytosol)

9. FMN adenylyltransferase, EC 2.7.7.2
   ATP + FMN + H+ => FAD + Diphosphate  (cytosol)
   Genes: ribF [WP_045087985_1]

10. Dihydrofolate synthase, EC 6.3.2.17
   ATP + Dihydropteroate + L-Glutamate => ADP + 7,8-Dihydrofolate + H+ + Phosphate  (cytosol)
   Genes: ACZ5LC_RS06550 [WP_045088335_1]

11. Dihydrofolate reductase, EC 1.5.1.3
   7,8-Dihydrofolate + H+ + NADPH <=> NADP+ + 5,6,7,8-Tetrahydrofolate  (cytosol)
   Genes: ACZ5LC_RS02090 [WP_045087699_1]

12. GDP diphosphokinase, EC 2.7.6.5
   ATP + GDP => AMP + H+ + Guanosine 3',5'-bis(diphosphate)  (cytosol)
   Genes: ACZ5LC_RS04965 [WP_045088082_1]

13. Guanosine-3',5'-bis(diphosphate) 3'-diphosphatase, EC 3.1.7.2
   H2O + Guanosine 3',5'-bis(diphosphate) => GDP + Diphosphate  (cytosol)

14. Glutathione oxidoreductase, EC 1.8.1.7
   Oxidized glutathione + H+ + NADPH <=> 2 Reduced glutathione + NADP+  (cytosol)

15. GTP cyclohydrolase I, EC 3.5.4.16
   GTP + H2O => 2-Amino-4-hydroxy-6-(erythro-1,2,3-trihydroxypropyl)dihydropteridine triphosphate + Formate + H+  (cytosol)

16. Dihydroneopterin triphosphate pyrophosphatase, EC 3.6.1.67
   2-Amino-4-hydroxy-6-(erythro-1,2,3-trihydroxypropyl)dihydropteridine triphosphate + H2O => Dihydroneopterin monophosphate + H+ + Diphosphate  (cytosol)
   Genes: ACZ5LC_RS09045 [WP_045087248_1] or WP_045088428.1

17. Dihydroneopterin monophosphate dephosphorylase, EC 3.6.1.-
   Dihydroneopterin monophosphate + H2O => Dihydroneopterin + Phosphate  (cytosol)
   Genes: ACZ5LC_RS09045 [WP_045087248_1] or WP_045088428.1

18. GTP cyclohydrolase II (25drapp), EC 3.5.4.25
   GTP + 3 H2O => 2,5-Diamino-6-(ribosylamino)-4-(3H)-pyrimidinone 5'-phosphate + Formate + 2 H+ + Diphosphate  (cytosol)
   Genes: WP_045088561.1

19. Diaminohydroxyphosphoribosylaminopryrimidine deaminase (25drapp), EC 3.5.4.26
   2,5-Diamino-6-(ribosylamino)-4-(3H)-pyrimidinone 5'-phosphate + H+ + H2O => 5-Amino-6-(5'-phosphoribosylamino)uracil + Ammonium  (cytosol)
   Genes: ribD [WP_045087374_1]

20. 5-amino-6-(5-phosphoribosylamino)uracil reductase, EC 1.1.1.193
   5-Amino-6-(5'-phosphoribosylamino)uracil + H+ + NADPH => 5-Amino-6-(5'-phosphoribitylamino)uracil + NADP+  (cytosol)
   Genes: ribD [WP_045087374_1]

21. Pyrimidine phosphatase, EC 3.1.3.-
   5-Amino-6-(5'-phosphoribitylamino)uracil + H2O => 4-(1-D-Ribitylamino)-5-aminouracil + Phosphate  (cytosol)

22. GTP diphosphokinase, EC 2.7.6.5
   ATP + GTP => AMP + Guanosine 3'-diphosphate 5'-triphosphate + H+  (cytosol)
   Genes: ACZ5LC_RS04965 [WP_045088082_1]

23. Guanosine 3'-diphosphate 5'-triphosphate 3'-diphosphatase, EC 3.1.7.2
   Guanosine 3'-diphosphate 5'-triphosphate + H2O => GTP + Diphosphate  (cytosol)

24. Isochorismate synthase, EC 5.4.4.2
   Chorismate <=> Isochorismate  (cytosol)

25. 3-methyl-2-oxobutanoate hydroxymethyltransferase, EC 2.1.2.11
   3-Methyl-2-oxobutanoate + H2O + 5,10-Methylenetetrahydrofolate => 2-Dehydropantoate + 5,6,7,8-Tetrahydrofolate  (cytosol)

26. 2-dehydropantoate 2-reductase, EC 1.1.1.169
   2-Dehydropantoate + H+ + NADPH => NADP+ + (R)-Pantoate  (cytosol)
   Genes: WP_062198236.1

27. Pantothenate synthase, EC 6.3.2.1
   Beta-Alanine + ATP + (R)-Pantoate => AMP + H+ + (R)-Pantothenate + Diphosphate  (cytosol)

28. Pantothenate kinase, EC 2.7.1.33
   ATP + (R)-Pantothenate => D-4'-Phosphopantothenate + ADP + H+  (cytosol)
   Genes: ACZ5LC_RS05135 [WP_045088110_1]

29. Phosphopantothenate-cysteine ligase, EC 6.3.2.5
   D-4'-Phosphopantothenate + CTP + L-Cysteine => N-((R)-4-Phosphopantothenoyl)-L-cysteine + CMP + H+ + Diphosphate  (cytosol)
   Genes: WP_045087490.1

30. Phosphopantothenoylcysteine decarboxylase, EC 4.1.1.36
   N-((R)-4-Phosphopantothenoyl)-L-cysteine + H+ => CO2 + Pantetheine 4'-phosphate  (cytosol)
   Genes: WP_045087490.1

31. Pantetheine-phosphate adenylyltransferase, EC 2.7.7.3
   ATP + H+ + Pantetheine 4'-phosphate => Dephospho-CoA + Diphosphate  (cytosol)
   Genes: coaD [WP_045088131_1]

32. Dephospho-CoA kinase, EC 2.7.1.24
   ATP + Dephospho-CoA => ADP + CoA + H+  (cytosol)
   Genes: coaE [WP_045087392_1]

33. NAD diphosphatase, EC 3.6.1.9
   H2O + NAD+ => AMP + 2 H+ + NMN  (cytosol)
   Genes: WP_045088373.1

34. Nicotinamide-nucleotide adenylyltransferase, EC 2.7.7.18
   ATP + H+ + NMN => NAD+ + Diphosphate  (cytosol)
   Genes: WP_045087407.1

35. NAD kinase, EC 2.7.1.23
   ATP + NAD+ => ADP + H+ + NADP+  (cytosol)
   Genes: ACZ5LC_RS04540 [WP_045088012_1]

36. NAD synthase (nh3), EC 6.3.1.5
   ATP + Deamino-NAD+ + Ammonium => AMP + H+ + NAD+ + Diphosphate  (cytosol)
   Genes: WP_045087950.1

37. Nicotinamidase, EC 3.5.1.19
   H2O + Nicotinamide => Nicotinate + Ammonium  (cytosol)
   Genes: ACZ5LC_RS05740 [WP_045088198_1]

38. O-succinylbenzoate-CoA synthase, EC 4.2.1.113
   2-Succinyl-6-hydroxy-2,4-cyclohexadiene-1-carboxylate => H2O + O-Succinylbenzoate  (cytosol)
   Genes: WP_045088166.1

39. O-succinylbenzoate-CoA ligase, EC 6.2.1.26
   ATP + CoA + O-Succinylbenzoate => AMP + Diphosphate + O-Succinylbenzoyl-CoA  (cytosol)

40. Naphthoate synthase, EC 4.1.3.36
   O-Succinylbenzoyl-CoA => CoA + 1,4-Dihydroxy-2-naphthoate  (cytosol)

41. 1,4-dihydroxy-2-naphthoate octaprenyltransferase
   1,4-Dihydroxy-2-naphthoate + All-trans-Octaprenyl diphosphate => 2-Demethylmenaquinone 8 + CO2 + H+ + Diphosphate  (cytosol)

42. S-adenosylmethione:2-demethylmenaquinone methyltransferase
   2-Demethylmenaquinone 8 + S-Adenosyl-L-methionine => S-Adenosyl-L-homocysteine + H+ + Menaquinone 8  (cytosol)

43. 5'-deoxyadenosine nuclosidase
   5'-Deoxyadenosine + H2O => 5'-deoxyribose + Adenine  (cytosol)

44. Alanine transaminase
   L-Alanine + Pyridoxal 5'-phosphate => Pyridoxamine 5'-phosphate + Pyruvate  (cytosol)

45. Hypothetical enyme, EC 3.1.3.74
   H2O + Pyridoxamine 5'-phosphate => Phosphate + Pyridoxamine  (cytosol)
   Genes: ACZ5LC_RS06760 [WP_045088367_1]

46. Pyridoxamine kinase, EC 2.7.1.35
   ATP + Pyridoxamine => ADP + H+ + Pyridoxamine 5'-phosphate  (cytosol)
   Genes: WP_045087554.1

47. Pyridoxamine 5'-phosphate oxidase, EC 1.4.3.5
   H2O + O2 + Pyridoxamine 5'-phosphate => Hydrogen peroxide + Ammonium + Pyridoxal 5'-phosphate  (cytosol)
   Genes: ACZ5LC_RS06275 [WP_045088283_1]

48. Pyridoxal 5-phosphate phosphatase, EC 3.1.3.74
   H2O + Pyridoxal 5'-phosphate => Phosphate + Pyridoxal  (cytosol)
   Genes: WP_045087739.1 or ACZ5LC_RS06760 [WP_045088367_1]

49. Pyridoxal kinase, EC 2.7.1.35
   ATP + Pyridoxal => ADP + H+ + Pyridoxal 5'-phosphate  (cytosol)
   Genes: WP_045087554.1

50. 1-deoxy-D-xylulose 5-phosphate synthase, EC 2.2.1.7
   Glyceraldehyde 3-phosphate + H+ + Pyruvate => CO2 + 1-deoxy-D-xylulose 5-phosphate  (cytosol)
   Genes: WP_052670236.1

51. 1-deoxy-D-xylulose reductoisomerase, EC 1.1.1.267
   1-deoxy-D-xylulose 5-phosphate + H+ + NADPH => 2-C-methyl-D-erythritol 4-phosphate + NADP+  (cytosol)
   Genes: WP_045088086.1

52. 2-C-methyl-D-erythritol 4-phosphate cytidylyltransferase, EC 2.7.7.60
   2-C-methyl-D-erythritol 4-phosphate + CTP + H+ => 4-(cytidine 5'-diphospho)-2-C-methyl-D-erythritol + Diphosphate  (cytosol)
   Genes: WP_045088456.1

53. 4-(cytidine 5'-diphospho)-2-C-methyl-D-erythritol kinase, EC 2.7.1.148
   4-(cytidine 5'-diphospho)-2-C-methyl-D-erythritol + ATP => 2-phospho-4-(cytidine 5'-diphospho)-2-C-methyl-D-erythritol + ADP + H+  (cytosol)
   Genes: ispE [WP_045087167_1]

54. 2-C-methyl-D-erythritol 2,4-cyclodiphosphate synthase, EC 4.6.1.12
   2-phospho-4-(cytidine 5'-diphospho)-2-C-methyl-D-erythritol => 2-C-methyl-D-erythritol 2,4-cyclodiphosphate + CMP  (cytosol)
   Genes: WP_045088592.1

55. 2C-methyl-D-erythritol 2,4 cyclodiphosphate dehydratase
   2-C-methyl-D-erythritol 2,4-cyclodiphosphate + NADH => 1-hydroxy-2-methyl-2-(E)-butenyl 4-diphosphate + H2O + NAD+  (cytosol)
   Genes: ispG [WP_045088091_1]

56. 1-hydroxy-2-methyl-2-(E)-butenyl 4-diphosphate reductase (dmpp), EC 1.17.1.2
   H+ + 1-hydroxy-2-methyl-2-(E)-butenyl 4-diphosphate + NADH => Dimethylallyl diphosphate + H2O + NAD+  (cytosol)
   Genes: WP_045088437.1

57. Dimethylallyltranstransferase, EC 2.5.1.1
   Dimethylallyl diphosphate + Isopentenyl diphosphate => Geranyl diphosphate + Diphosphate  (cytosol)
   Genes: ACZ5LC_RS07025 [WP_052670473_1]

58. Geranyltranstransferase, EC 2.5.1.10
   Geranyl diphosphate + Isopentenyl diphosphate => Farnesyl diphosphate + Diphosphate  (cytosol)
   Genes: ACZ5LC_RS07025 [WP_052670473_1]

59. Octaprenyl pyrophosphate synthase, EC 2.5.1.90
   Farnesyl diphosphate + 5 Isopentenyl diphosphate => All-trans-Octaprenyl diphosphate + 5 Diphosphate  (cytosol)

60. Undecaprenyl diphosphate synthase, EC 2.5.1, 2.5.1.31, 2.5.1.
   Farnesyl diphosphate + 8 Isopentenyl diphosphate => 8 Diphosphate + Undecaprenyl diphosphate  (cytosol)
   Genes: uppS [WP_045087510_1]

61. 1-hydroxy-2-methyl-2-(E)-butenyl 4-diphosphate reductase (ipdp), EC 1.17.1.2
   H+ + 1-hydroxy-2-methyl-2-(E)-butenyl 4-diphosphate + NADH => H2O + Isopentenyl diphosphate + NAD+  (cytosol)
   Genes: WP_045088437.1 or ispH [WP_045088438_1]

62. Biotin synthase
   [2Fe-2S] iron-sulfur cluster + S-Adenosyl-L-methionine + Dethiobiotin => [2Fe-1S] desulfurated iron-sulfur cluster + Biotin + 5'-Deoxyadenosine + H+ + L-Methionine  (cytosol)

63. ISC [2Fe-2S] regeneration
   [2Fe-1S] desulfurated iron-sulfur cluster + IscS with bound sulfur + IscU scaffold protein => 4 H+ + IscS sulfur acceptor protein + IscU with bound [2Fe-2S] cluster  (cytosol)
   Genes: WP_045087046.1 and WP_052670289.1

64. ISC Cysteine desulfuration
   L-Cysteine + IscS sulfur acceptor protein => L-Alanine + IscS with bound sulfur  (cytosol)
   Genes: WP_045087046.1

65. ISC [2Fe-2S] Transfer
   4 H+ + IscU with bound [2Fe-2S] cluster => [2Fe-2S] iron-sulfur cluster + IscU scaffold protein  (cytosol)
   Genes: WP_045087046.1 and WP_052670289.1

66. Pyridoxine 5'-phosphate oxidase, EC 1.4.3.5
   O2 + Pyridoxine 5'-phosphate => Hydrogen peroxide + Pyridoxal 5'-phosphate  (cytosol)
   Genes: ACZ5LC_RS06275 [WP_045088283_1]

67. Pyridoxine 5-phosphate phosphatase, EC 3.1.3.74
   H2O + Pyridoxine 5'-phosphate => Phosphate + Pyridoxine  (cytosol)
   Genes: ACZ5LC_RS06760 [WP_045088367_1]

68. Pyridoxine kinase, EC 2.7.1.35
   ATP + Pyridoxine => ADP + H+ + Pyridoxine 5'-phosphate  (cytosol)
   Genes: WP_045087554.1

69. Acidphosphatase, EC 3.1.3.2
   2 H2O + Thiamine diphosphate => H+ + 2 Phosphate + Thiamin  (cytosol)

70. Thiamine kinase, EC 2.7.1.89
   ATP + Thiamin => ADP + H+ + Thiamin monophosphate  (cytosol)
   Genes: WP_045087529.1

71. Thiamine-phosphate kinase, EC 2.7.4.16
   ATP + Thiamin monophosphate => ADP + Thiamine diphosphate  (cytosol)